# GSVIVG01026145001 targets

Organism: Vitis vinifera
Source: PlantRegMap
Method: promoter scan with the factor's binding motif, no further support

Genes with the motif in their promoter (1527):
GSVIVG01008966001, GSVIVG01034151001, GSVIVG01001600001, GSVIVG01006132001, GSVIVG01011846001, GSVIVG01027531001, GSVIVG01008134001, GSVIVG01025077001, GSVIVG01012359001, GSVIVG01033737001, GSVIVG01003127001, GSVIVG01000714001, GSVIVG01001923001, GSVIVG01012658001, GSVIVG01035334001, GSVIVG01036373001, GSVIVG01038688001, GSVIVG01032517001, GSVIVG01018577001, GSVIVG01005213001, GSVIVG01015352001, GSVIVG01001584001, GSVIVG01017295001, GSVIVG01018387001, GSVIVG01009001001,
GSVIVG01032359001, GSVIVG01035091001, GSVIVG01011911001, GSVIVG01010797001, GSVIVG01038281001, GSVIVG01012857001, GSVIVG01025958001, GSVIVG01004317001, GSVIVG01015234001, GSVIVG01034344001, GSVIVG01030992001, GSVIVG01008631001, GSVIVG01015671001, GSVIVG01033561001, GSVIVG01034858001, GSVIVG01035262001, GSVIVG01021301001, GSVIVG01017841001, GSVIVG01020168001, GSVIVG01011292001, GSVIVG01008132001, GSVIVG01005906001, GSVIVG01020734001, GSVIVG01024181001, GSVIVG01016313001,
GSVIVG01029974001, GSVIVG01021213001, GSVIVG01015602001, GSVIVG01017034001, GSVIVG01013427001, GSVIVG01036698001, GSVIVG01031374001, GSVIVG01025119001, GSVIVG01013024001, GSVIVG01001824001, GSVIVG01028163001, GSVIVG01037889001, GSVIVG01026487001, GSVIVG01036713001, GSVIVG01019774001, GSVIVG01034542001, GSVIVG01025323001, GSVIVG01003545001, GSVIVG01003156001, GSVIVG01008454001, GSVIVG01032427001, GSVIVG01024710001, GSVIVG01007775001, GSVIVG01002931001, GSVIVG01024964001,
GSVIVG01000415001, GSVIVG01001172001, GSVIVG01038501001, GSVIVG01015175001, GSVIVG01006890001, GSVIVG01011753001, GSVIVG01003663001, GSVIVG01016185001, GSVIVG01025798001, GSVIVG01038575001, GSVIVG01011565001, GSVIVG01012172001, GSVIVG01032192001, GSVIVG01008666001, GSVIVG01015309001, GSVIVG01038623001, GSVIVG01004745001, GSVIVG01034860001, GSVIVG01012667001, GSVIVG01022910001, GSVIVG01013166001, GSVIVG01035810001, GSVIVG01009559001, GSVIVG01018804001, GSVIVG01008270001,
GSVIVG01001437001, GSVIVG01013763001, GSVIVG01032662001, GSVIVG01009033001, GSVIVG01018607001, GSVIVG01028245001, GSVIVG01035397001, GSVIVG01001794001, GSVIVG01003608001, GSVIVG01009016001, GSVIVG01015121001, GSVIVG01024106001, GSVIVG01031906001, GSVIVG01028698001, GSVIVG01024723001, GSVIVG01024047001, GSVIVG01020227001, GSVIVG01004775001, GSVIVG01032906001, GSVIVG01026869001, GSVIVG01037941001, GSVIVG01037085001, GSVIVG01030268001, GSVIVG01031340001, GSVIVG01028208001,
GSVIVG01015111001, GSVIVG01031667001, GSVIVG01029265001, GSVIVG01015587001, GSVIVG01038360001, GSVIVG01020190001, GSVIVG01019820001, GSVIVG01017929001, GSVIVG01006216001, GSVIVG01028882001, GSVIVG01028252001, GSVIVG01017399001, GSVIVG01029437001, GSVIVG01015099001, GSVIVG01022868001, GSVIVG01035123001, GSVIVG01025652001, GSVIVG01008980001, GSVIVG01033512001, GSVIVG01033985001, GSVIVG01014028001, GSVIVG01004397001, GSVIVG01016053001, GSVIVG01023871001, GSVIVG01025848001,
GSVIVG01036937001, GSVIVG01015076001, GSVIVG01035320001, GSVIVG01007596001, GSVIVG01018973001, GSVIVG01023689001, GSVIVG01015303001, GSVIVG01024326001, GSVIVG01027121001, GSVIVG01012421001, GSVIVG01033762001, GSVIVG01022067001, GSVIVG01024707001, GSVIVG01016312001, GSVIVG01036988001, GSVIVG01038011001, GSVIVG01029102001, GSVIVG01018561001, GSVIVG01020335001, GSVIVG01000578001, GSVIVG01002363001, GSVIVG01017946001, GSVIVG01001955001, GSVIVG01013566001, GSVIVG01008954001,
GSVIVG01007909001, GSVIVG01011821001, GSVIVG01017804001, GSVIVG01003677001, GSVIVG01006482001, GSVIVG01033599001, GSVIVG01010326001, GSVIVG01009198001, GSVIVG01027921001, GSVIVG01027470001, GSVIVG01027701001, GSVIVG01028263001, GSVIVG01008002001, GSVIVG01011298001, GSVIVG01030002001, GSVIVG01007194001, GSVIVG01009767001, GSVIVG01023886001, GSVIVG01032959001, GSVIVG01012407001, GSVIVG01017620001, GSVIVG01008693001, GSVIVG01027625001, GSVIVG01018087001, GSVIVG01008398001,
GSVIVG01018753001, GSVIVG01019935001, GSVIVG01007594001, GSVIVG01015754001, GSVIVG01032251001, GSVIVG01010124001, GSVIVG01001091001, GSVIVG01037588001, GSVIVG01009895001, GSVIVG01023286001, GSVIVG01008273001, GSVIVG01025087001, GSVIVG01019376001, GSVIVG01016929001, GSVIVG01028244001, GSVIVG01007963001, GSVIVG01027580001, GSVIVG01009759001, GSVIVG01013456001, GSVIVG01000416001, GSVIVG01033883001, GSVIVG01019518001, GSVIVG01025002001, GSVIVG01033960001, GSVIVG01027120001,
GSVIVG01036998001, GSVIVG01020995001, GSVIVG01001951001, GSVIVG01021697001, GSVIVG01034926001, GSVIVG01032464001, GSVIVG01011904001, GSVIVG01009148001, GSVIVG01014262001, GSVIVG01036762001, GSVIVG01016317001, GSVIVG01011503001, GSVIVG01018797001, GSVIVG01033664001, GSVIVG01033436001, GSVIVG01011244001, GSVIVG01006029001, GSVIVG01032802001, GSVIVG01026984001, GSVIVG01026101001, GSVIVG01030716001, GSVIVG01006778001, GSVIVG01015296001, GSVIVG01012753001, GSVIVG01035540001,
GSVIVG01029588001, GSVIVG01033046001, GSVIVG01030495001, GSVIVG01018629001, GSVIVG01019651001, GSVIVG01007182001, GSVIVG01019918001, GSVIVG01025552001, GSVIVG01015278001, GSVIVG01025253001, GSVIVG01001369001, GSVIVG01017125001, GSVIVG01024794001, GSVIVG01025818001, GSVIVG01037362001, GSVIVG01026554001, GSVIVG01023099001, GSVIVG01016320001, GSVIVG01023040001, GSVIVG01018389001, GSVIVG01026337001, GSVIVG01019962001, GSVIVG01015579001, GSVIVG01028169001, GSVIVG01003563001,
GSVIVG01037896001, GSVIVG01015364001, GSVIVG01032812001, GSVIVG01018182001, GSVIVG01008931001, GSVIVG01038647001, GSVIVG01012087001, GSVIVG01009304001, GSVIVG01027422001, GSVIVG01008493001, GSVIVG01001572001, GSVIVG01017268001, GSVIVG01033135001, GSVIVG01032461001, GSVIVG01004352001, GSVIVG01030602001, GSVIVG01021495001, GSVIVG01024632001, GSVIVG01004064001, GSVIVG01018296001, GSVIVG01037402001, GSVIVG01033957001, GSVIVG01019070001, GSVIVG01001833001, GSVIVG01007729001,
GSVIVG01009351001, GSVIVG01023219001, GSVIVG01003188001, GSVIVG01025225001, GSVIVG01017556001, GSVIVG01029732001, GSVIVG01011386001, GSVIVG01027490001, GSVIVG01032973001, GSVIVG01017089001, GSVIVG01013430001, GSVIVG01019771001, GSVIVG01037864001, GSVIVG01033020001, GSVIVG01032571001, GSVIVG01030230001, GSVIVG01008232001, GSVIVG01009864001, GSVIVG01000596001, GSVIVG01007223001, GSVIVG01002018001, GSVIVG01011872001, GSVIVG01005083001, GSVIVG01023500001, GSVIVG01012076001,
GSVIVG01007845001, GSVIVG01018773001, GSVIVG01025503001, GSVIVG01027443001, GSVIVG01025038001, GSVIVG01028390001, GSVIVG01037758001, GSVIVG01027480001, GSVIVG01008297001, GSVIVG01016199001, GSVIVG01031183001, GSVIVG01026299001, GSVIVG01007116001, GSVIVG01037127001, GSVIVG01021727001, GSVIVG01019753001, GSVIVG01030113001, GSVIVG01030174001, GSVIVG01027045001, GSVIVG01023864001, GSVIVG01012778001, GSVIVG01005877001, GSVIVG01002335001, GSVIVG01011542001, GSVIVG01025043001,
GSVIVG01033351001, GSVIVG01017143001, GSVIVG01008506001, GSVIVG01013247001, GSVIVG01017974001, GSVIVG01029639001, GSVIVG01008677001, GSVIVG01033781001, GSVIVG01032240001, GSVIVG01036629001, GSVIVG01016493001, GSVIVG01020231001, GSVIVG01030479001, GSVIVG01001187001, GSVIVG01009671001, GSVIVG01013461001, GSVIVG01033101001, GSVIVG01016366001, GSVIVG01018278001, GSVIVG01035004001, GSVIVG01025084001, GSVIVG01011423001, GSVIVG01025969001, GSVIVG01025462001, GSVIVG01009234001,
GSVIVG01014763001, GSVIVG01020060001, GSVIVG01036890001, GSVIVG01032954001, GSVIVG01019526001, GSVIVG01000176001, GSVIVG01037714001, GSVIVG01031069001, GSVIVG01032499001, GSVIVG01019693001, GSVIVG01034461001, GSVIVG01011094001, GSVIVG01016049001, GSVIVG01035791001, GSVIVG01020159001, GSVIVG01028148001, GSVIVG01038093001, GSVIVG01000424001, GSVIVG01032861001, GSVIVG01016742001, GSVIVG01023921001, GSVIVG01021548001, GSVIVG01017897001, GSVIVG01025254001, GSVIVG01019275001,
GSVIVG01027482001, GSVIVG01016888001, GSVIVG01021698001, GSVIVG01036424001, GSVIVG01017975001, GSVIVG01025430001, GSVIVG01010535001, GSVIVG01011932001, GSVIVG01012590001, GSVIVG01026478001, GSVIVG01016373001, GSVIVG01021145001, GSVIVG01022031001, GSVIVG01019683001, GSVIVG01034054001, GSVIVG01012686001, GSVIVG01036348001, GSVIVG01021468001, GSVIVG01018328001, GSVIVG01019566001, GSVIVG01004920001, GSVIVG01030860001, GSVIVG01019484001, GSVIVG01016483001, GSVIVG01024205001,
GSVIVG01018521001, GSVIVG01035911001, GSVIVG01034156001, GSVIVG01012848001, GSVIVG01011390001, GSVIVG01009399001, GSVIVG01019850001, GSVIVG01025272001, GSVIVG01022100001, GSVIVG01001078001, GSVIVG01008774001, GSVIVG01034181001, GSVIVG01030921001, GSVIVG01007375001, GSVIVG01021688001, GSVIVG01008893001, GSVIVG01008040001, GSVIVG01017364001, GSVIVG01027535001, GSVIVG01014094001, GSVIVG01029430001, GSVIVG01019829001, GSVIVG01023141001, GSVIVG01014046001, GSVIVG01023948001,
GSVIVG01024579001, GSVIVG01021058001, GSVIVG01028303001, GSVIVG01019860001, GSVIVG01021851001, GSVIVG01027421001, GSVIVG01001198001, GSVIVG01022218001, GSVIVG01033892001, GSVIVG01018205001, GSVIVG01026145001, GSVIVG01017996001, GSVIVG01027776001, GSVIVG01025784001, GSVIVG01027777001, GSVIVG01026414001, GSVIVG01020561001, GSVIVG01025188001, GSVIVG01021753001, GSVIVG01008747001, GSVIVG01001827001, GSVIVG01036037001, GSVIVG01025744001, GSVIVG01008122001, GSVIVG01023430001,
GSVIVG01000381001, GSVIVG01013156001, GSVIVG01025374001, GSVIVG01014076001, GSVIVG01016534001, GSVIVG01015258001, GSVIVG01017805001, GSVIVG01010361001, GSVIVG01000696001, GSVIVG01034128001, GSVIVG01020608001, GSVIVG01033961001, GSVIVG01025657001, GSVIVG01012189001, GSVIVG01023274001, GSVIVG01030590001, GSVIVG01000871001, GSVIVG01012789001, GSVIVG01034933001, GSVIVG01033619001, GSVIVG01011814001, GSVIVG01010827001, GSVIVG01010376001, GSVIVG01034504001, GSVIVG01016267001,
GSVIVG01016103001, GSVIVG01021400001, GSVIVG01017086001, GSVIVG01008378001, GSVIVG01034155001, GSVIVG01025239001, GSVIVG01021141001, GSVIVG01009729001, GSVIVG01019824001, GSVIVG01009727001, GSVIVG01014331001, GSVIVG01033331001, GSVIVG01031143001, GSVIVG01019512001, GSVIVG01027402001, GSVIVG01038277001, GSVIVG01031002001, GSVIVG01011079001, GSVIVG01009581001, GSVIVG01028107001, GSVIVG01033390001, GSVIVG01020031001, GSVIVG01038276001, GSVIVG01027007001, GSVIVG01006894001,
GSVIVG01033018001, GSVIVG01017172001, GSVIVG01009289001, GSVIVG01017571001, GSVIVG01026614001, GSVIVG01005818001, GSVIVG01023148001, GSVIVG01033971001, GSVIVG01011104001, GSVIVG01003988001, GSVIVG01021264001, GSVIVG01027598001, GSVIVG01012227001, GSVIVG01038203001, GSVIVG01025466001, GSVIVG01011668001, GSVIVG01035402001, GSVIVG01008655001, GSVIVG01037021001, GSVIVG01023268001, GSVIVG01005753001, GSVIVG01000019001, GSVIVG01038522001, GSVIVG01032725001, GSVIVG01011464001,
GSVIVG01016437001, GSVIVG01007132001, GSVIVG01017572001, GSVIVG01025029001, GSVIVG01014543001, GSVIVG01012231001, GSVIVG01008883001, GSVIVG01004791001, GSVIVG01011871001, GSVIVG01010694001, GSVIVG01036213001, GSVIVG01016020001, GSVIVG01016958001, GSVIVG01035030001, GSVIVG01029696001, GSVIVG01025993001, GSVIVG01000700001, GSVIVG01018974001, GSVIVG01008044001, GSVIVG01022387001, GSVIVG01018345001, GSVIVG01019429001, GSVIVG01022393001, GSVIVG01026742001, GSVIVG01021114001,
GSVIVG01030849001, GSVIVG01009565001, GSVIVG01012682001, GSVIVG01030514001, GSVIVG01030183001, GSVIVG01017184001, GSVIVG01025212001, GSVIVG01012228001, GSVIVG01009674001, GSVIVG01000271001, GSVIVG01021826001, GSVIVG01008241001, GSVIVG01030898001, GSVIVG01019267001, GSVIVG01019359001, GSVIVG01007619001, GSVIVG01033610001, GSVIVG01012920001, GSVIVG01028372001, GSVIVG01025930001, GSVIVG01026290001, GSVIVG01033478001, GSVIVG01003426001, GSVIVG01026147001, GSVIVG01003872001,
GSVIVG01000968001, GSVIVG01012737001, GSVIVG01014288001, GSVIVG01009974001, GSVIVG01011918001, GSVIVG01028135001, GSVIVG01007281001, GSVIVG01001808001, GSVIVG01024517001, GSVIVG01008692001, GSVIVG01036656001, GSVIVG01029349001, GSVIVG01019483001, GSVIVG01010616001, GSVIVG01038713001, GSVIVG01027588001, GSVIVG01017118001, GSVIVG01022523001, GSVIVG01008617001, GSVIVG01009847001, GSVIVG01033381001, GSVIVG01005963001, GSVIVG01034664001, GSVIVG01024506001, GSVIVG01024055001,
GSVIVG01016505001, GSVIVG01019680001, GSVIVG01030227001, GSVIVG01034580001, GSVIVG01020319001, GSVIVG01019423001, GSVIVG01036777001, GSVIVG01010804001, GSVIVG01030895001, GSVIVG01025576001, GSVIVG01032908001, GSVIVG01008023001, GSVIVG01032029001, GSVIVG01003111001, GSVIVG01001809001, GSVIVG01015850001, GSVIVG01036444001, GSVIVG01008515001, GSVIVG01027840001, GSVIVG01012646001, GSVIVG01017338001, GSVIVG01003114001, GSVIVG01032709001, GSVIVG01011862001, GSVIVG01027957001,
GSVIVG01018776001, GSVIVG01032557001, GSVIVG01021187001, GSVIVG01026747001, GSVIVG01016240001, GSVIVG01008019001, GSVIVG01031247001, GSVIVG01014692001, GSVIVG01020922001, GSVIVG01017812001, GSVIVG01018816001, GSVIVG01032352001, GSVIVG01014860001, GSVIVG01022988001, GSVIVG01008121001, GSVIVG01018475001, GSVIVG01027472001, GSVIVG01029774001, GSVIVG01027673001, GSVIVG01037328001, GSVIVG01025397001, GSVIVG01014208001, GSVIVG01008458001, GSVIVG01001315001, GSVIVG01004708001,
GSVIVG01038099001, GSVIVG01032658001, GSVIVG01012031001, GSVIVG01001473001, GSVIVG01030026001, GSVIVG01033067001, GSVIVG01027320001, GSVIVG01016955001, GSVIVG01003429001, GSVIVG01015293001, GSVIVG01014834001, GSVIVG01017904001, GSVIVG01034276001, GSVIVG01027707001, GSVIVG01032121001, GSVIVG01034999001, GSVIVG01033427001, GSVIVG01017899001, GSVIVG01024777001, GSVIVG01024702001, GSVIVG01032581001, GSVIVG01015032001, GSVIVG01036223001, GSVIVG01016905001, GSVIVG01020461001,
GSVIVG01030393001, GSVIVG01000037001, GSVIVG01035441001, GSVIVG01037702001, GSVIVG01027887001, GSVIVG01022705001, GSVIVG01007337001, GSVIVG01013404001, GSVIVG01035556001, GSVIVG01021255001, GSVIVG01035138001, GSVIVG01021009001, GSVIVG01031907001, GSVIVG01012224001, GSVIVG01032578001, GSVIVG01032488001, GSVIVG01002112001, GSVIVG01022332001, GSVIVG01003467001, GSVIVG01036761001, GSVIVG01034734001, GSVIVG01012253001, GSVIVG01031828001, GSVIVG01015707001, GSVIVG01012733001,
GSVIVG01020470001, GSVIVG01015410001, GSVIVG01037278001, GSVIVG01021948001, GSVIVG01033459001, GSVIVG01022428001, GSVIVG01004634001, GSVIVG01032004001, GSVIVG01005841001, GSVIVG01025605001, GSVIVG01004110001, GSVIVG01021395001, GSVIVG01023217001, GSVIVG01011173001, GSVIVG01016596001, GSVIVG01015544001, GSVIVG01015360001, GSVIVG01012206001, GSVIVG01024835001, GSVIVG01027529001, GSVIVG01034012001, GSVIVG01020075001, GSVIVG01000040001, GSVIVG01032661001, GSVIVG01035467001,
GSVIVG01026750001, GSVIVG01008935001, GSVIVG01011894001, GSVIVG01001307001, GSVIVG01014566001, GSVIVG01014349001, GSVIVG01019699001, GSVIVG01034485001, GSVIVG01005837001, GSVIVG01008803001, GSVIVG01017710001, GSVIVG01036409001, GSVIVG01012939001, GSVIVG01012898001, GSVIVG01023128001, GSVIVG01030668001, GSVIVG01020116001, GSVIVG01022242001, GSVIVG01013454001, GSVIVG01035343001, GSVIVG01025777001, GSVIVG01027626001, GSVIVG01035575001, GSVIVG01011294001, GSVIVG01034037001,
GSVIVG01021975001, GSVIVG01027436001, GSVIVG01000515001, GSVIVG01038300001, GSVIVG01002665001, GSVIVG01033354001, GSVIVG01007705001, GSVIVG01014599001, GSVIVG01034975001, GSVIVG01037331001, GSVIVG01025332001, GSVIVG01013358001, GSVIVG01023144001, GSVIVG01011146001, GSVIVG01037740001, GSVIVG01009152001, GSVIVG01035789001, GSVIVG01034568001, GSVIVG01001114001, GSVIVG01020552001, GSVIVG01000054001, GSVIVG01035814001, GSVIVG01026354001, GSVIVG01034778001, GSVIVG01034716001,
GSVIVG01030042001, GSVIVG01012247001, GSVIVG01017903001, GSVIVG01035894001, GSVIVG01006712001, GSVIVG01021658001, GSVIVG01038679001, GSVIVG01019417001, GSVIVG01036006001, GSVIVG01030503001, GSVIVG01011083001, GSVIVG01033946001, GSVIVG01013015001, GSVIVG01023944001, GSVIVG01030504001, GSVIVG01014726001, GSVIVG01028347001, GSVIVG01015820001, GSVIVG01030624001, GSVIVG01000016001, GSVIVG01018256001, GSVIVG01025635001, GSVIVG01016082001, GSVIVG01030453001, GSVIVG01034129001,
GSVIVG01029017001, GSVIVG01032149001, GSVIVG01006926001, GSVIVG01014821001, GSVIVG01016700001, GSVIVG01035908001, GSVIVG01010304001, GSVIVG01006655001, GSVIVG01022901001, GSVIVG01032565001, GSVIVG01019592001, GSVIVG01014807001, GSVIVG01018105001, GSVIVG01028251001, GSVIVG01035021001, GSVIVG01008792001, GSVIVG01032868001, GSVIVG01027477001, GSVIVG01005842001, GSVIVG01027919001, GSVIVG01024528001, GSVIVG01022222001, GSVIVG01023783001, GSVIVG01030038001, GSVIVG01006942001,
GSVIVG01009686001, GSVIVG01015408001, GSVIVG01009432001, GSVIVG01022545001, GSVIVG01008860001, GSVIVG01027150001, GSVIVG01001149001, GSVIVG01004700001, GSVIVG01034221001, GSVIVG01035418001, GSVIVG01025871001, GSVIVG01008855001, GSVIVG01030994001, GSVIVG01017220001, GSVIVG01030569001, GSVIVG01032483001, GSVIVG01013672001, GSVIVG01009253001, GSVIVG01033307001, GSVIVG01014838001, GSVIVG01030264001, GSVIVG01014548001, GSVIVG01011096001, GSVIVG01016353001, GSVIVG01003936001,
GSVIVG01018764001, GSVIVG01028435001, GSVIVG01017814001, GSVIVG01024684001, GSVIVG01019012001, GSVIVG01014730001, GSVIVG01009185001, GSVIVG01028707001, GSVIVG01038349001, GSVIVG01022593001, GSVIVG01037780001, GSVIVG01005028001, GSVIVG01004717001, GSVIVG01011678001, GSVIVG01016175001, GSVIVG01022075001, GSVIVG01003211001, GSVIVG01023000001, GSVIVG01023942001, GSVIVG01031416001, GSVIVG01003667001, GSVIVG01016898001, GSVIVG01000752001, GSVIVG01017734001, GSVIVG01015023001,
GSVIVG01034588001, GSVIVG01034285001, GSVIVG01001843001, GSVIVG01001202001, GSVIVG01021092001, GSVIVG01014708001, GSVIVG01031318001, GSVIVG01018434001, GSVIVG01034023001, GSVIVG01026248001, GSVIVG01036560001, GSVIVG01036775001, GSVIVG01019778001, GSVIVG01014475001, GSVIVG01032682001, GSVIVG01010864001, GSVIVG01023204001, GSVIVG01019410001, GSVIVG01036822001, GSVIVG01023982001, GSVIVG01009308001, GSVIVG01004121001, GSVIVG01012862001, GSVIVG01017937001, GSVIVG01029221001,
GSVIVG01031502001, GSVIVG01009063001, GSVIVG01014391001, GSVIVG01015085001, GSVIVG01038721001, GSVIVG01034255001, GSVIVG01021651001, GSVIVG01015519001, GSVIVG01015438001, GSVIVG01003998001, GSVIVG01037735001, GSVIVG01033366001, GSVIVG01003791001, GSVIVG01019406001, GSVIVG01001706001, GSVIVG01004324001, GSVIVG01031467001, GSVIVG01020448001, GSVIVG01028232001, GSVIVG01014598001, GSVIVG01036352001, GSVIVG01008030001, GSVIVG01026728001, GSVIVG01016265001, GSVIVG01019687001,
GSVIVG01012241001, GSVIVG01013276001, GSVIVG01016352001, GSVIVG01011001001, GSVIVG01025800001, GSVIVG01037555001, GSVIVG01016641001, GSVIVG01016791001, GSVIVG01028866001, GSVIVG01003773001, GSVIVG01035109001, GSVIVG01034135001, GSVIVG01000659001, GSVIVG01027186001, GSVIVG01026745001, GSVIVG01019675001, GSVIVG01015894001, GSVIVG01012389001, GSVIVG01026577001, GSVIVG01034972001, GSVIVG01000380001, GSVIVG01028367001, GSVIVG01024655001, GSVIVG01025867001, GSVIVG01017262001,
GSVIVG01005084001, GSVIVG01019392001, GSVIVG01008246001, GSVIVG01032357001, GSVIVG01025651001, GSVIVG01031141001, GSVIVG01007706001, GSVIVG01027473001, GSVIVG01007834001, GSVIVG01018076001, GSVIVG01037863001, GSVIVG01000720001, GSVIVG01013374001, GSVIVG01022129001, GSVIVG01029220001, GSVIVG01004475001, GSVIVG01024505001, GSVIVG01037670001, GSVIVG01011482001, GSVIVG01011037001, GSVIVG01018037001, GSVIVG01001910001, GSVIVG01008852001, GSVIVG01029113001, GSVIVG01020731001,
GSVIVG01033609001, GSVIVG01032833001, GSVIVG01011800001, GSVIVG01007786001, GSVIVG01000654001, GSVIVG01023713001, GSVIVG01001128001, GSVIVG01034286001, GSVIVG01031360001, GSVIVG01019394001, GSVIVG01009251001, GSVIVG01018466001, GSVIVG01033622001, GSVIVG01036936001, GSVIVG01027157001, GSVIVG01031073001, GSVIVG01014229001, GSVIVG01016732001, GSVIVG01028717001, GSVIVG01022629001, GSVIVG01019913001, GSVIVG01031715001, GSVIVG01036719001, GSVIVG01011701001, GSVIVG01038271001,
GSVIVG01019355001, GSVIVG01001444001, GSVIVG01032818001, GSVIVG01033321001, GSVIVG01035881001, GSVIVG01033976001, GSVIVG01019926001, GSVIVG01011942001, GSVIVG01012695001, GSVIVG01011974001, GSVIVG01023404001, GSVIVG01009294001, GSVIVG01033795001, GSVIVG01021212001, GSVIVG01031341001, GSVIVG01031541001, GSVIVG01016800001, GSVIVG01021852001, GSVIVG01011948001, GSVIVG01017909001, GSVIVG01015367001, GSVIVG01015504001, GSVIVG01027902001, GSVIVG01034237001, GSVIVG01032309001,
GSVIVG01032781001, GSVIVG01028029001, GSVIVG01024022001, GSVIVG01000140001, GSVIVG01014388001, GSVIVG01006259001, GSVIVG01031338001, GSVIVG01000586001, GSVIVG01032803001, GSVIVG01028152001, GSVIVG01018598001, GSVIVG01032710001, GSVIVG01037261001, GSVIVG01035029001, GSVIVG01017995001, GSVIVG01033625001, GSVIVG01032590001, GSVIVG01038551001, GSVIVG01012496001, GSVIVG01006794001, GSVIVG01012436001, GSVIVG01031118001, GSVIVG01029457001, GSVIVG01034266001, GSVIVG01018168001,
GSVIVG01028756001, GSVIVG01000249001, GSVIVG01017404001, GSVIVG01007932001, GSVIVG01020551001, GSVIVG01007471001, GSVIVG01028446001, GSVIVG01037395001, GSVIVG01025811001, GSVIVG01034636001, GSVIVG01018058001, GSVIVG01016324001, GSVIVG01033713001, GSVIVG01003978001, GSVIVG01009803001, GSVIVG01018573001, GSVIVG01034624001, GSVIVG01010928001, GSVIVG01008891001, GSVIVG01024791001, GSVIVG01020219001, GSVIVG01005878001, GSVIVG01007133001, GSVIVG01028256001, GSVIVG01003564001,
GSVIVG01029036001, GSVIVG01037330001, GSVIVG01015729001, GSVIVG01029663001, GSVIVG01029260001, GSVIVG01028053001, GSVIVG01000648001, GSVIVG01027942001, GSVIVG01007582001, GSVIVG01011369001, GSVIVG01038211001, GSVIVG01002329001, GSVIVG01034917001, GSVIVG01028043001, GSVIVG01033748001, GSVIVG01020560001, GSVIVG01023696001, GSVIVG01009098001, GSVIVG01033099001, GSVIVG01036657001, GSVIVG01022014001, GSVIVG01031336001, GSVIVG01016062001, GSVIVG01032368001, GSVIVG01008047001,
GSVIVG01034358001, GSVIVG01035072001, GSVIVG01021784001, GSVIVG01022714001, GSVIVG01009518001, GSVIVG01015009001, GSVIVG01018608001, GSVIVG01023893001, GSVIVG01031115001, GSVIVG01003674001, GSVIVG01015110001, GSVIVG01032498001, GSVIVG01025423001, GSVIVG01025474001, GSVIVG01007481001, GSVIVG01012712001, GSVIVG01019101001, GSVIVG01010755001, GSVIVG01032364001, GSVIVG01002014001, GSVIVG01033332001, GSVIVG01017090001, GSVIVG01015035001, GSVIVG01028082001, GSVIVG01022367001,
GSVIVG01031377001, GSVIVG01009982001, GSVIVG01038267001, GSVIVG01036640001, GSVIVG01026200001, GSVIVG01016616001, GSVIVG01012679001, GSVIVG01016284001, GSVIVG01034835001, GSVIVG01032438001, GSVIVG01036315001, GSVIVG01032453001, GSVIVG01020575001, GSVIVG01031915001, GSVIVG01026325001, GSVIVG01018460001, GSVIVG01026725001, GSVIVG01030323001, GSVIVG01008549001, GSVIVG01022144001, GSVIVG01031130001, GSVIVG01000761001, GSVIVG01014113001, GSVIVG01008951001, GSVIVG01021926001,
GSVIVG01022548001, GSVIVG01011424001, GSVIVG01015176001, GSVIVG01028260001, GSVIVG01008595001, GSVIVG01033339001, GSVIVG01027978001, GSVIVG01011947001, GSVIVG01032589001, GSVIVG01008917001, GSVIVG01025385001, GSVIVG01011615001, GSVIVG01027577001, GSVIVG01015561001, GSVIVG01021265001, GSVIVG01026542001, GSVIVG01030213001, GSVIVG01018311001, GSVIVG01024788001, GSVIVG01009005001, GSVIVG01024852001, GSVIVG01000156001, GSVIVG01030127001, GSVIVG01028101001, GSVIVG01003118001,
GSVIVG01023956001, GSVIVG01012174001, GSVIVG01026982001, GSVIVG01027723001, GSVIVG01033405001, GSVIVG01008000001, GSVIVG01035546001, GSVIVG01018011001, GSVIVG01021954001, GSVIVG01026895001, GSVIVG01022186001, GSVIVG01017910001, GSVIVG01037727001, GSVIVG01027941001, GSVIVG01008683001, GSVIVG01003417001, GSVIVG01009608001, GSVIVG01010751001, GSVIVG01014684001, GSVIVG01022375001, GSVIVG01004331001, GSVIVG01033406001, GSVIVG01036214001, GSVIVG01001841001, GSVIVG01001113001,
GSVIVG01009928001, GSVIVG01032600001, GSVIVG01034196001, GSVIVG01000128001, GSVIVG01019390001, GSVIVG01000238001, GSVIVG01021193001, GSVIVG01007835001, GSVIVG01032509001, GSVIVG01033965001, GSVIVG01037329001, GSVIVG01012185001, GSVIVG01010012001, GSVIVG01033597001, GSVIVG01015279001, GSVIVG01008496001, GSVIVG01020363001, GSVIVG01026922001, GSVIVG01035541001, GSVIVG01009766001, GSVIVG01021967001, GSVIVG01037657001, GSVIVG01035411001, GSVIVG01018957001, GSVIVG01017355001,
GSVIVG01017142001, GSVIVG01014403001, GSVIVG01019444001, GSVIVG01019621001, GSVIVG01012874001, GSVIVG01026077001, GSVIVG01032143001, GSVIVG01000154001, GSVIVG01017350001, GSVIVG01024263001, GSVIVG01034067001, GSVIVG01029563001, GSVIVG01015771001, GSVIVG01033212001, GSVIVG01021434001, GSVIVG01016855001, GSVIVG01031398001, GSVIVG01005067001, GSVIVG01020921001, GSVIVG01023957001, GSVIVG01035884001, GSVIVG01015265001, GSVIVG01009959001, GSVIVG01011940001, GSVIVG01008621001,
GSVIVG01035033001, GSVIVG01012731001, GSVIVG01034048001, GSVIVG01033445001, GSVIVG01038135001, GSVIVG01033469001, GSVIVG01006895001, GSVIVG01038712001, GSVIVG01028142001, GSVIVG01007758001, GSVIVG01017543001, GSVIVG01015475001, GSVIVG01015956001, GSVIVG01032385001, GSVIVG01015966001, GSVIVG01009979001, GSVIVG01017134001, GSVIVG01023517001, GSVIVG01007183001, GSVIVG01017186001, GSVIVG01030314001, GSVIVG01030239001, GSVIVG01019553001, GSVIVG01024662001, GSVIVG01014428001,
GSVIVG01022244001, GSVIVG01032197001, GSVIVG01038356001, GSVIVG01008716001, GSVIVG01026415001, GSVIVG01017702001, GSVIVG01001195001, GSVIVG01019855001, GSVIVG01025057001, GSVIVG01035507001, GSVIVG01023865001, GSVIVG01010789001, GSVIVG01008817001, GSVIVG01008476001, GSVIVG01031123001, GSVIVG01014869001, GSVIVG01032636001, GSVIVG01036360001, GSVIVG01015601001, GSVIVG01021354001, GSVIVG01023539001, GSVIVG01020814001, GSVIVG01013398001, GSVIVG01010592001, GSVIVG01024786001,
GSVIVG01028911001, GSVIVG01033102001, GSVIVG01009710001, GSVIVG01004823001, GSVIVG01033017001, GSVIVG01003141001, GSVIVG01021403001, GSVIVG01018379001, GSVIVG01013767001, GSVIVG01019014001, GSVIVG01011120001, GSVIVG01031351001, GSVIVG01031783001, GSVIVG01029171001, GSVIVG01009479001, GSVIVG01011747001, GSVIVG01010452001, GSVIVG01020172001, GSVIVG01014685001, GSVIVG01015037001, GSVIVG01015590001, GSVIVG01019546001, GSVIVG01034106001, GSVIVG01019848001, GSVIVG01031418001,
GSVIVG01035330001, GSVIVG01024854001, GSVIVG01035331001, GSVIVG01011365001, GSVIVG01035190001, GSVIVG01011634001, GSVIVG01011834001, GSVIVG01009085001, GSVIVG01033598001, GSVIVG01008643001, GSVIVG01008737001, GSVIVG01032672001, GSVIVG01017196001, GSVIVG01009866001, GSVIVG01033745001, GSVIVG01014158001, GSVIVG01017789001, GSVIVG01015512001, GSVIVG01024554001, GSVIVG01033785001, GSVIVG01027432001, GSVIVG01038251001, GSVIVG01009353001, GSVIVG01025566001, GSVIVG01009268001,
GSVIVG01034258001, GSVIVG01013844001, GSVIVG01034788001, GSVIVG01025748001, GSVIVG01035984001, GSVIVG01008296001, GSVIVG01029452001, GSVIVG01023941001, GSVIVG01024049001, GSVIVG01030106001, GSVIVG01018805001, GSVIVG01014902001, GSVIVG01011026001, GSVIVG01037653001, GSVIVG01013241001, GSVIVG01009302001, GSVIVG01011330001, GSVIVG01001816001, GSVIVG01020040001, GSVIVG01008299001, GSVIVG01021113001, GSVIVG01033188001, GSVIVG01025785001, GSVIVG01016286001, GSVIVG01025102001,
GSVIVG01003967001, GSVIVG01024558001, GSVIVG01015203001, GSVIVG01022882001, GSVIVG01033384001, GSVIVG01035000001, GSVIVG01027040001, GSVIVG01030815001, GSVIVG01008578001, GSVIVG01031780001, GSVIVG01015235001, GSVIVG01033689001, GSVIVG01013470001, GSVIVG01008700001, GSVIVG01011370001, GSVIVG01016497001, GSVIVG01025405001, GSVIVG01037132001, GSVIVG01020407001, GSVIVG01013567001, GSVIVG01037711001, GSVIVG01025851001, GSVIVG01034179001, GSVIVG01031201001, GSVIVG01030098001,
GSVIVG01020072001, GSVIVG01018975001, GSVIVG01028141001, GSVIVG01032382001, GSVIVG01011897001, GSVIVG01018574001, GSVIVG01008116001, GSVIVG01021165001, GSVIVG01031720001, GSVIVG01027049001, GSVIVG01035445001, GSVIVG01034897001, GSVIVG01004907001, GSVIVG01014668001, GSVIVG01023959001, GSVIVG01018777001, GSVIVG01032236001, GSVIVG01009440001, GSVIVG01028729001, GSVIVG01014701001, GSVIVG01033134001, GSVIVG01007912001, GSVIVG01017368001, GSVIVG01030508001, GSVIVG01024709001,
GSVIVG01038322001, GSVIVG01000482001, GSVIVG01012777001, GSVIVG01016438001, GSVIVG01015572001, GSVIVG01019106001, GSVIVG01016524001, GSVIVG01037892001, GSVIVG01023201001, GSVIVG01036452001, GSVIVG01030204001, GSVIVG01029445001, GSVIVG01008255001, GSVIVG01011824001, GSVIVG01032042001, GSVIVG01037825001, GSVIVG01003348001, GSVIVG01012243001, GSVIVG01033485001, GSVIVG01033425001, GSVIVG01011494001, GSVIVG01018133001, GSVIVG01032142001, GSVIVG01001668001, GSVIVG01013268001,
GSVIVG01021868001, GSVIVG01013370001, GSVIVG01014569001, GSVIVG01003842001, GSVIVG01017422001, GSVIVG01002279001, GSVIVG01022624001, GSVIVG01000025001, GSVIVG01017418001, GSVIVG01016121001, GSVIVG01033793001, GSVIVG01037890001, GSVIVG01000979001, GSVIVG01037742001, GSVIVG01008021001, GSVIVG01036803001, GSVIVG01018942001, GSVIVG01033236001, GSVIVG01027619001, GSVIVG01027478001, GSVIVG01015379001, GSVIVG01010583001, GSVIVG01032817001, GSVIVG01011296001, GSVIVG01001924001,
GSVIVG01022990001, GSVIVG01024945001, GSVIVG01006453001, GSVIVG01009042001, GSVIVG01019997001, GSVIVG01021648001, GSVIVG01033893001, GSVIVG01010822001, GSVIVG01021099001, GSVIVG01026852001, GSVIVG01027056001, GSVIVG01028736001, GSVIVG01037375001, GSVIVG01028259001, GSVIVG01033278001, GSVIVG01016238001, GSVIVG01029326001, GSVIVG01032860001, GSVIVG01003969001, GSVIVG01034713001, GSVIVG01023105001, GSVIVG01025578001, GSVIVG01021531001, GSVIVG01026985001, GSVIVG01012443001,
GSVIVG01020640001, GSVIVG01032463001
